Organism: Tauraco erythrolophus. Proteins placed by automatic annotation (unreviewed entries).

Member: aminocarboxymuconate-semialdehyde decarboxylase (EC 4.1.1.45). Genes: N340_03854 (A0A093BRY2)
  (2Z,4Z)-2-amino-3-carboxymuconate 6-semialdehyde + H(+) = 2-aminomuconate 6-semialdehyde + CO2 [RHEA:16557]

Pathway: quinolate metabolism (secondary metabolite metabolism) in Tauraco erythrolophus.
